Organism: Ananas comosus
Source: MapMan bin assignment (PLAZA 5.0)

Genes assigned to this bin (1):
- LOC109708912 (elongation factor-like GTPase 1)

MapMan bin: Protein biosynthesis > ribosome biogenesis > large ribosomal subunit (LSU) > LSU processome > 60S ribosomal subunit cytoplasmic maturation > elongation-factor-like regulatory GTPase (Efl1)
Identifier: 17.1.2.2.3.4
Parent bin: Protein biosynthesis > ribosome biogenesis > large ribosomal subunit (LSU) > LSU processome > 60S ribosomal subunit cytoplasmic maturation
